One subsystem of AGORA2 Paeniclostridium sordellii SSCC18392, a genome-scale metabolic model of Paeniclostridium sordellii SSCC18392, version 2.01: 9 reactions and 11 genes.
Reactions are grouped by the subsystem they have in other AGORA2 strains.

- 5-amino-1-(5-phospho-D-ribosyl)imidazole-4-carboxylate + H+ => 5-amino-1-(5-phospho-D-ribosyl)imidazole + CO2 in the cytoplasm. 5aizc decarboxylase (EC 4.1.1.21), encoded by (Paeniclostridium_sordellii_SSCC18392__.RAST.CDS.3167 and unknown gene) or Paeniclostridium_sordellii_SSCC18392__.RAST.CDS.3167.
- Adenosine + H2O + H+ => Inosine + Ammonium in the cytoplasm. Adenosine Deaminase (EC 3.5.4.4), encoded by Paeniclostridium_sordellii_SSCC18392__.RAST.CDS.1253 or Paeniclostridium_sordellii_SSCC18392__.RAST.CDS.791.
- Inosine + phosphate <=> Hypoxanthine + alpha-D-Ribose 1-phosphate in the cytoplasm. Purine-Nucleoside Phosphorylase (Inosine) (EC 2.4.2.1, 2.4.2.15), encoded by Paeniclostridium_sordellii_SSCC18392__.RAST.CDS.2452 or Paeniclostridium_sordellii_SSCC18392__.RAST.CDS.707 or Paeniclostridium_sordellii_SSCC18392__.RAST.CDS.1876 or Paeniclostridium_sordellii_SSCC18392__.RAST.CDS.903.
- Deoxyinosine + phosphate <=> 2-Deoxy-D-ribose 1-phosphate + Hypoxanthine in the cytoplasm. Purine-Nucleoside Phosphorylase (Deoxyinosine) (EC 2.4.2.1, 2.4.2.4), encoded by Paeniclostridium_sordellii_SSCC18392__.RAST.CDS.707 or Paeniclostridium_sordellii_SSCC18392__.RAST.CDS.2452 or Paeniclostridium_sordellii_SSCC18392__.RAST.CDS.903 or Paeniclostridium_sordellii_SSCC18392__.RAST.CDS.1876.
- 2-deoxyadenosine + phosphate <=> 2-Deoxy-D-ribose 1-phosphate + Adenine in the cytoplasm. Purine-Nucleoside Phosphorylase (Deoxyadenosine) (EC 2.4.2.1), encoded by Paeniclostridium_sordellii_SSCC18392__.RAST.CDS.707 or Paeniclostridium_sordellii_SSCC18392__.RAST.CDS.2452 or Paeniclostridium_sordellii_SSCC18392__.RAST.CDS.903 or Paeniclostridium_sordellii_SSCC18392__.RAST.CDS.1876.
- Deoxyguanosine + phosphate <=> 2-Deoxy-D-ribose 1-phosphate + Guanine in the cytoplasm. Purine-Nucleoside Phosphorylase (Deoxyguanosine) (EC 2.4.2.1, 2.4.2.4), encoded by Paeniclostridium_sordellii_SSCC18392__.RAST.CDS.903 or Paeniclostridium_sordellii_SSCC18392__.RAST.CDS.1876 or Paeniclostridium_sordellii_SSCC18392__.RAST.CDS.707 or Paeniclostridium_sordellii_SSCC18392__.RAST.CDS.2452.
- Guanine + H2O + H+ => Ammonium + Xanthine in the cytoplasm. Guanine Deaminase (EC 3.5.4.3), encoded by Paeniclostridium_sordellii_SSCC18392__.RAST.CDS.333.
- Diphosphate + Xanthosine 5-phosphate <=> 5-Phospho-alpha-D-ribose 1-diphosphate + Xanthine in the cytoplasm. Xanthine phosphoribosyltransferase, reversible (EC 2.4.2.22, 2.4.2.8), encoded by Paeniclostridium_sordellii_SSCC18392__.RAST.CDS.2725 or Paeniclostridium_sordellii_SSCC18392__.RAST.CDS.2598 or Paeniclostridium_sordellii_SSCC18392__.RAST.CDS.99.
- Guanosine + phosphate <=> Guanine + alpha-D-Ribose 1-phosphate in the cytoplasm. Purine-Nucleoside Phosphorylase (Guanosine) (EC 2.4.2.1, 2.4.2.15), encoded by Paeniclostridium_sordellii_SSCC18392__.RAST.CDS.2452 or Paeniclostridium_sordellii_SSCC18392__.RAST.CDS.707 or Paeniclostridium_sordellii_SSCC18392__.RAST.CDS.903 or Paeniclostridium_sordellii_SSCC18392__.RAST.CDS.1876.

Genes: Paeniclostridium_sordellii_SSCC18392__.RAST.CDS.3167, Paeniclostridium_sordellii_SSCC18392__.RAST.CDS.1253, Paeniclostridium_sordellii_SSCC18392__.RAST.CDS.791, Paeniclostridium_sordellii_SSCC18392__.RAST.CDS.333, Paeniclostridium_sordellii_SSCC18392__.RAST.CDS.707, Paeniclostridium_sordellii_SSCC18392__.RAST.CDS.2452, Paeniclostridium_sordellii_SSCC18392__.RAST.CDS.903, Paeniclostridium_sordellii_SSCC18392__.RAST.CDS.1876, Paeniclostridium_sordellii_SSCC18392__.RAST.CDS.2725, Paeniclostridium_sordellii_SSCC18392__.RAST.CDS.2598, Paeniclostridium_sordellii_SSCC18392__.RAST.CDS.99

Subsystem: Purine catabolism